# Sulfoquinovose metabolism - Pectobacterium atrosepticum JG10-08
KEGG pathway patr00566
Organism: Pectobacterium atrosepticum JG10-08 (Prokaryotes > Bacteria > Enterobacteria > Pectobacterium)
Projected from a reference pathway through KEGG orthologs, so not all of it need apply to this organism.

[Reactions]
* 6-Deoxy-6-sulfo-D-fructose 1-phosphate => (2S)-3-Sulfolactaldehyde. 6-Deoxy-6-sulfo-D-fructose 1-phosphate <=> Glycerone phosphate + (2S)-3-Sulfolactaldehyde (R10760, EC 4.1.2.57). Catalysed by sulfofructosephosphate aldolase: EV46_11350.
* (2R)-3-Sulfolactate <=> 3-Sulfopyruvate. (2R)-3-Sulfolactate + NAD+ <=> 3-Sulfopyruvate + NADH + H+ (R07136, EC 1.1.1.37). Catalysed by malate dehydrogenase: EV46_02950.
